Organism: Hordeum vulgare
Source: MapMan bin assignment (PLAZA 5.0)

Genes assigned to this bin (15):
Horvu_MOREX_6H01G347400, Horvu_MOREX_Un01G067500, Horvu_MOREX_2H01G256300, Horvu_MOREX_1H01G144000, Horvu_MOREX_Un01G059200, Horvu_MOREX_2H01G543400, Horvu_MOREX_2H01G256700, Horvu_MOREX_2H01G542700, Horvu_MOREX_2H01G288000, Horvu_MOREX_3H01G035500, Horvu_MOREX_6H01G347800, Horvu_MOREX_2H01G543300, Horvu_MOREX_2H01G287900, Horvu_MOREX_2H01G542800, Horvu_MOREX_6H01G347700

MapMan bin: Secondary metabolism > phenolics > p-coumaroyl-CoA biosynthesis > phenylalanine ammonia lyase activity > phenylalanine ammonia lyase (PAL)
Identifier: 9.2.1.1.1
Parent bin: Secondary metabolism > phenolics > p-coumaroyl-CoA biosynthesis > phenylalanine ammonia lyase activity
